Organism: Mus musculus (translated from human by orthology)

Regulation collected from pathway and interaction resources:
Signalling regulators without a cited paper, each acts on [this gene product]: Atm [SPIKE]; Prkcz [PhosphoSite]
Phosphorylation at Ser17 by Prkcz [PhosphoSite]

Target: Stoml2
Identifier: Q99JB2
Protein name: Stomatin-like protein 2, mitochondrial